A KEGG organism pathway
Organism: Wenyingzhuangia fucanilytica (Prokaryotes > Bacteria > Bacteroidota > Wenyingzhuangia)
Projected from a reference pathway through KEGG orthologs, so not all of it need apply to this organism.

Genes:
- AXE80_09175: D-alanine--D-alanine ligase [K01921; EC 6.3.2.4]
- AXE80_00195: alanine racemase [K01775; EC 5.1.1.1]
- AXE80_02755: UDP-N-acetylmuramoyl-tripeptide--D-alanyl-D-alanine ligase [K01929; EC 6.3.2.10]
- AXE80_00345: phospho-N-acetylmuramoyl-pentapeptide-transferase [K01000; EC 2.7.8.13]
- AXE80_00360: UDP-N-acetylglucosamine--N-acetylmuramyl-(pentapeptide) pyrophosphoryl-undecaprenol N-acetylglucosamine transferase [K02563; EC 2.4.1.227]

The pathway described above: Vancomycin resistance - Wenyingzhuangia fucanilytica
KEGG pathway wfu01502
Class: Human Diseases > Drug resistance: antimicrobial
